fatty acid beta-oxidation II (peroxisome) in Sutterella faecalis
Subsystem of 2584944.3 (emmamglass/ProbioticsAndWomensHealth), a genome-scale metabolic model of Sutterella faecalis. It holds 3 reactions and 2 genes.
The model file names no subsystems; reactions are grouped by the subsystem or pathway that their identifiers have in BiGG, VMH, KEGG or MetaCyc, so a group may be only a fragment of its pathway.
Gene identifiers with a prefix, such as fnu:FN1424, appear to be sequence matches in KEGG and can belong to other species.

1. Acyl-Coa Oxidase, EC 1.3.3.6
   Hexanoyl-CoA + O2 → (2E)-Hexenoyl-CoA + H2O2  (cytosol)
   Genes: fnu:FN1424 or bts:Btus_1728

2. Acyl-Coa Oxidase, EC 1.3.3.6
   Myristoyl-CoA + O2 → (2E)-Tetradecenoyl-CoA + H2O2  (cytosol)
   Genes: bts:Btus_1728

3. Acyl-Coa Oxidase, EC 1.3.3.6
   O2 + Palmitoyl-CoA → (2E)-Hexadecenoyl-CoA + H2O2  (cytosol)
   Genes: bts:Btus_1728